Pentose phosphate pathway - Chlorocebus sabaeus (green monkey)
KEGG pathway csab00030
Organism: Chlorocebus sabaeus (green monkey) (Eukaryotes > Animals > Mammals > Primates)
The steps and any description are KEGG's general ones. This genome's genes are matched to them by orthology.
Class: Metabolism > Carbohydrate metabolism

The pentose phosphate pathway is a process of glucose turnover that produces NADPH as reducing equivalents and pentoses as essential parts of nucleotides. There are two different phases in the pathway. One is irreversible oxidative phase in which glucose-6P is converted to ribulose-5P by oxidative decarboxylation, and NADPH is generated. The other is reversible non-oxidative phase in which phosphorylated sugars are interconverted to generate xylulose-5P, ribulose-5P, and ribose-5P. Phosphoribosyl pyrophosphate (PRPP) formed from ribose-5P is an activated compound used in the biosynthesis of histidine and purine/pyrimidine nucleotides. This pathway map also shows the Entner-Doudoroff pathway where 6-P-gluconate is dehydrated and then cleaved into pyruvate and glyceraldehyde-3P.

Pentose phosphate pathway (Pentose phosphate cycle) (module M00004, complete in this genome)
(1) beta-D-Glucose 6-phosphate => D-Glucono-1,5-lactone 6-phosphate. beta-D-Glucose 6-phosphate + NADP+ <=> D-Glucono-1,5-lactone 6-phosphate + NADPH + H+ (R02736, EC 1.1.1.363, 1.1.1.49). Catalysed by glucose-6-phosphate 1-dehydrogenase: G6PD (103232833); hexose-6-phosphate dehydrogenase: H6PD (103225643). Alternatively: beta-D-Glucose 6-phosphate + NAD+ <=> D-Glucono-1,5-lactone 6-phosphate + NADH + H+ (R10907, EC 1.1.1.363). Catalysed by glucose-6-phosphate 1-dehydrogenase: G6PD.
(2) D-Glucono-1,5-lactone 6-phosphate => 6-Phospho-D-gluconate. D-Glucono-1,5-lactone 6-phosphate + H2O <=> 6-Phospho-D-gluconate (R02035, EC 3.1.1.31). Catalysed by 6-phosphogluconolactonase: PGLS (103234145); hexose-6-phosphate dehydrogenase: H6PD.
(3) 6-Phospho-D-gluconate => D-Ribulose 5-phosphate. 6-Phospho-D-gluconate + NADP+ <=> D-Ribulose 5-phosphate + CO2 + NADPH + H+ (R01528, EC 1.1.1.44). Catalysed by 6-phosphogluconate dehydrogenase: PGD (103225982). Alternatively: 6-Phospho-D-gluconate + NAD+ <=> D-Ribulose 5-phosphate + CO2 + NADH + H+ (R10221, EC 1.1.1.343). Catalysed by 6-phosphogluconate dehydrogenase: PGD.
(4) D-Ribulose 5-phosphate <=> D-Xylulose 5-phosphate (R01529, EC 5.1.3.1). Catalysed by ribulose-phosphate 3-epimerase: RPE (103217756).
(5) From the product of step 3: D-Ribulose 5-phosphate <=> D-Ribose 5-phosphate. D-Ribose 5-phosphate <=> D-Ribulose 5-phosphate (R01056, EC 5.3.1.6). Catalysed by ribose 5-phosphate isomerase A: RPIA (103241348).
(6) D-Ribose 5-phosphate + D-Xylulose 5-phosphate <=> Sedoheptulose 7-phosphate + D-Glyceraldehyde 3-phosphate. Sedoheptulose 7-phosphate + D-Glyceraldehyde 3-phosphate <=> D-Ribose 5-phosphate + D-Xylulose 5-phosphate (R01641, EC 2.2.1.1). Catalysed by transketolase: TKT (103227756), TKTL1 (103232818), TKTL2 (103236470).
(7) Sedoheptulose 7-phosphate + D-Glyceraldehyde 3-phosphate <=> D-Erythrose 4-phosphate + D-Fructose 6-phosphate (R08575, EC 2.2.1.2). Catalysed by transaldolase: TALDO1 (103233096).
(8) D-Erythrose 4-phosphate + D-Xylulose 5-phosphate <=> D-Fructose 6-phosphate + D-Glyceraldehyde 3-phosphate. D-Fructose 6-phosphate + D-Glyceraldehyde 3-phosphate <=> D-Erythrose 4-phosphate + D-Xylulose 5-phosphate (R01067, EC 2.2.1.1). Catalysed by transketolase: TKT, TKTL1, TKTL2.
(9) D-Fructose 6-phosphate <=> alpha-D-Glucose 6-phosphate. alpha-D-Glucose 6-phosphate <=> D-Fructose 6-phosphate (R13199, EC 5.3.1.9). Catalysed by glucose-6-phosphate isomerase: GPI (103234470).
(10) alpha-D-Glucose 6-phosphate <=> beta-D-Glucose 6-phosphate (R02739, EC 5.3.1.9). Catalysed by glucose-6-phosphate isomerase: GPI.

Further reactions
- D-Fructose 1,6-bisphosphate <=> D-Glyceraldehyde 3-phosphate. D-Fructose 1,6-bisphosphate <=> Glycerone phosphate + D-Glyceraldehyde 3-phosphate (R01068, EC 4.1.2.13). Catalysed by fructose-bisphosphate aldolase, class I: ALDOA (103230584), ALDOC (103242625).
- D-Ribose 5-phosphate <=> 5-Phospho-alpha-D-ribose 1-diphosphate. ATP + D-Ribose 5-phosphate <=> AMP + 5-Phospho-alpha-D-ribose 1-diphosphate (R01049, EC 2.7.6.1). Catalysed by ribose-phosphate pyrophosphokinase: PRPS1L1 (103226424), PRPS2 (103231598), PRPS1 (103232458).
- alpha-D-Glucose 6-phosphate <=> beta-D-Fructose 6-phosphate (R02740, EC 5.3.1.9). Catalysed by glucose-6-phosphate isomerase: GPI.
- D-Gluconic acid => 6-Phospho-D-gluconate. ATP + D-Gluconic acid <=> ADP + 6-Phospho-D-gluconate (R01737, EC 2.7.1.12). Catalysed by gluconokinase: IDNK (103219662).
- D-Glycerate => 2-Phospho-D-glycerate. D-Glycerate + ATP <=> 2-Phospho-D-glycerate + ADP (R08572, EC 2.7.1.165). Catalysed by glycerate 2-kinase: GLYCTK (103227725).
- D-Glucono-1,5-lactone => D-Gluconic acid. D-Glucono-1,5-lactone + H2O <=> D-Gluconic acid (R01519, EC 3.1.1.17). Catalysed by gluconolactonase: RGN (103231878).
- D-Ribose <=> D-Ribose 5-phosphate. ATP + D-Ribose <=> ADP + D-Ribose 5-phosphate (R01051, EC 2.7.1.15). Catalysed by ribokinase: RBKS (103220577).
- alpha-D-Ribose 1-phosphate <=> D-Ribose 5-phosphate (R01057, EC 5.4.2.2, 5.4.2.7). Catalysed by phosphoglucomutase: PGM1 (103224690); phosphoglucomutase / phosphopentomutase: PGM2 (103246223).
- 2-Deoxy-D-ribose 1-phosphate <=> 2-Deoxy-D-ribose 5-phosphate (R02749, EC 5.4.2.7). Catalysed by phosphoglucomutase / phosphopentomutase: PGM2.
- 2-Deoxy-D-ribose 5-phosphate <=> D-Glyceraldehyde 3-phosphate. 2-Deoxy-D-ribose 5-phosphate <=> D-Glyceraldehyde 3-phosphate + Acetaldehyde (R01066, EC 4.1.2.4). Catalysed by deoxyribose-phosphate aldolase: DERA (103218696).
- Deoxyribose <=> 2-Deoxy-D-ribose 5-phosphate. 2-Deoxy-D-ribose 5-phosphate + ADP <=> Deoxyribose + ATP (R02750, EC 2.7.1.15). Catalysed by ribokinase: RBKS.

Compounds on the reference map, across all species
Pyruvate; D-Glucose; D-Fructose 6-phosphate; D-Ribose 5-phosphate; D-Glyceraldehyde 3-phosphate; 5-Phospho-alpha-D-ribose 1-diphosphate; D-Ribose; 3-Phospho-D-glycerate; D-Glucono-1,5-lactone; D-Ribulose 5-phosphate; 2-Dehydro-3-deoxy-D-gluconate; beta-D-Glucose; D-Xylulose 5-phosphate; D-Gluconic acid; D-Glycerate; D-Erythrose 4-phosphate; 6-Phospho-D-gluconate; D-Fructose 1,6-bisphosphate; D-Glyceraldehyde; alpha-D-Ribose 1-phosphate; 2-Phospho-D-glycerate; alpha-D-Glucose 6-phosphate; 2-Deoxy-D-ribose 1-phosphate; 2-Deoxy-D-ribose 5-phosphate; D-Ribose 1,5-bisphosphate; beta-D-Glucose 6-phosphate; D-Ribulose 1,5-bisphosphate; 6-Phospho-2-dehydro-D-gluconate; D-Glucono-1,5-lactone 6-phosphate; Deoxyribose; Sedoheptulose; 2-Amino-2-deoxy-D-gluconate; 2-Dehydro-3-deoxy-6-phospho-D-gluconate; Sedoheptulose 7-phosphate; D-arabino-Hex-3-ulose 6-phosphate; 2-Keto-D-gluconic acid; D-Glucosaminate-6-phosphate

Modules complete in this genome
- Pentose phosphate pathway (Pentose phosphate cycle) (M00004)
- PRPP biosynthesis, ribose-5P => PRPP (M00005)
- Pentose phosphate pathway, oxidative phase, glucose-6P => ribulose-5P (M00006)
- Pentose phosphate pathway, non-oxidative phase, fructose-6P => ribose-5P (M00007)

Related pathways
- Glycolysis / Gluconeogenesis; Pentose and glucuronate interconversions; Galactose metabolism; Purine metabolism; Pyrimidine metabolism; Histidine metabolism; Glyoxylate and dicarboxylate metabolism; Vitamin B6 metabolism
